Pathway: Valine, leucine and isoleucine degradation - Terrabacter sp. C0L_2
KEGG pathway ted00280
Organism: Terrabacter sp. C0L_2 (Prokaryotes > Bacteria > Actinomycetota > Terrabacter)
Projected from a reference pathway through KEGG orthologs, so not all of it need apply to this organism.
Class: Metabolism > Amino acid metabolism

Leucine degradation, leucine => acetoacetate + acetyl-CoA (module M00036, partly present)
1) L-Leucine <=> 4-Methyl-2-oxopentanoate. L-Leucine + 2-Oxoglutarate <=> 4-Methyl-2-oxopentanoate + L-Glutamate (R01090, EC 2.6.1.42). Catalysed by branched-chain amino acid aminotransferase: U5C87_15220, U5C87_19465.
2) 4-Methyl-2-oxopentanoate + Enzyme N6-(lipoyl)lysine => [Dihydrolipoyllysine-residue (2-methylpropanoyl)transferase] S-(3-methylbutanoyl)dihydrolipoyllysine. 4-Methyl-2-oxopentanoate + Thiamin diphosphate <=> 3-Methyl-1-hydroxybutyl-ThPP + CO2 (R07601, EC 1.2.4.4). Catalysed by 2-oxoisovalerate dehydrogenase E1 component subunit alpha: pdhA (U5C87_07100); 2-oxoisovalerate dehydrogenase E1 component subunit beta: U5C87_07105. Then: 3-Methyl-1-hydroxybutyl-ThPP + Enzyme N6-(lipoyl)lysine <=> [Dihydrolipoyllysine-residue (2-methylpropanoyl)transferase] S-(3-methylbutanoyl)dihydrolipoyllysine + Thiamin diphosphate (R07602, EC 1.2.4.4). Catalysed by 2-oxoisovalerate dehydrogenase E1 component subunit alpha: pdhA; 2-oxoisovalerate dehydrogenase E1 component subunit beta: U5C87_07105.
3) [Dihydrolipoyllysine-residue (2-methylpropanoyl)transferase] S-(3-methylbutanoyl)dihydrolipoyllysine => 3-Methylbutanoyl-CoA + Enzyme N6-(dihydrolipoyl)lysine. 3-Methylbutanoyl-CoA + Enzyme N6-(dihydrolipoyl)lysine <=> CoA + [Dihydrolipoyllysine-residue (2-methylpropanoyl)transferase] S-(3-methylbutanoyl)dihydrolipoyllysine (R04097, EC 2.3.1.168). Catalysed by 2-oxoisovalerate dehydrogenase E2 component (dihydrolipoyl transacylase): U5C87_07110.
4) Enzyme N6-(dihydrolipoyl)lysine => Enzyme N6-(lipoyl)lysine. Enzyme N6-(dihydrolipoyl)lysine + NAD+ <=> Enzyme N6-(lipoyl)lysine + NADH + H+ (R07618, EC 1.8.1.4). Catalysed by dihydrolipoyl dehydrogenase: lpdA (U5C87_16770), lpdA (U5C87_18510).
5) From the product of step 3: 3-Methylbutanoyl-CoA => 3-Methylcrotonyl-CoA. 3-Methylbutanoyl-CoA + FAD <=> 3-Methylcrotonyl-CoA + FADH2 (R04095, EC 1.3.8.7). Catalysed by acyl-CoA dehydrogenase: U5C87_00895, U5C87_00900, U5C87_07165.
6) 3-Methylcrotonyl-CoA => 3-Methylglutaconyl-CoA. Reaction R04138. No gene is listed for this step.
7) 3-Methylglutaconyl-CoA <=> (S)-3-Hydroxy-3-methylglutaryl-CoA. Reaction R02085. No gene is listed for this step.
8) (S)-3-Hydroxy-3-methylglutaryl-CoA => Acetoacetate. (S)-3-Hydroxy-3-methylglutaryl-CoA <=> Acetyl-CoA + Acetoacetate (R01360, EC 4.1.3.4). Catalysed by hydroxymethylglutaryl-CoA lyase: U5C87_09495.

Propanoyl-CoA metabolism, propanoyl-CoA => succinyl-CoA (module M00741, partly present)
1) Propanoyl-CoA => (S)-Methylmalonyl-CoA. ATP + Propanoyl-CoA + HCO3- <=> ADP + Orthophosphate + (S)-Methylmalonyl-CoA (R01859, EC 6.4.1.3). Catalysed by acetyl-CoA/propionyl-CoA/long-chain acyl-CoA carboxylase, biotin carboxylase, biotin carboxyl carrier protein: U5C87_11265; propionyl-CoA/long-chain acyl-CoA carboxylase carboxyl transferase subunit: U5C87_11345; acyl-CoA carboxylase epsilon subunit: U5C87_11340.
2) (S)-Methylmalonyl-CoA <=> (R)-Methylmalonyl-CoA. (R)-Methylmalonyl-CoA <=> (S)-Methylmalonyl-CoA (R02765, EC 5.1.99.1). Catalysed by methylmalonyl-CoA/ethylmalonyl-CoA epimerase: mce (U5C87_19800).
3) (R)-Methylmalonyl-CoA <=> Succinyl-CoA (R00833, EC 5.4.99.2). Catalysed by methylmalonyl-CoA mutase, N-terminal domain: U5C87_11120.

Further reactions
  3-Methyl-2-oxobutanoic acid + Thiamin diphosphate => 2-Methyl-1-hydroxypropyl-ThPP. 3-Methyl-2-oxobutanoic acid + Thiamin diphosphate <=> 2-Methyl-1-hydroxypropyl-ThPP + CO2 (R07599, EC 1.2.4.4). Catalysed by 2-oxoisovalerate dehydrogenase E1 component subunit alpha: pdhA; 2-oxoisovalerate dehydrogenase E1 component subunit beta: U5C87_07105.
  2-Methyl-1-hydroxypropyl-ThPP + Enzyme N6-(lipoyl)lysine <=> [Dihydrolipoyllysine-residue (2-methylpropanoyl)transferase] S-(2-methylpropanoyl)dihydrolipoyllysine + Thiamin diphosphate (R07600, EC 1.2.4.4). Catalysed by 2-oxoisovalerate dehydrogenase E1 component subunit alpha: pdhA; 2-oxoisovalerate dehydrogenase E1 component subunit beta: U5C87_07105.
  (S)-3-Methyl-2-oxopentanoic acid + Thiamin diphosphate => 2-Methyl-1-hydroxybutyl-ThPP. (S)-3-Methyl-2-oxopentanoic acid + Thiamin diphosphate <=> 2-Methyl-1-hydroxybutyl-ThPP + CO2 (R07603, EC 1.2.4.4). Catalysed by 2-oxoisovalerate dehydrogenase E1 component subunit alpha: pdhA; 2-oxoisovalerate dehydrogenase E1 component subunit beta: U5C87_07105.
  Enzyme N6-(lipoyl)lysine + 2-Methyl-1-hydroxybutyl-ThPP => [Dihydrolipoyllysine-residue (2-methylpropanoyl)transferase] S-(2-methylbutanoyl)dihydrolipoyllysine + Thiamin diphosphate. 2-Methyl-1-hydroxybutyl-ThPP + Enzyme N6-(lipoyl)lysine <=> [Dihydrolipoyllysine-residue (2-methylpropanoyl)transferase] S-(2-methylbutanoyl)dihydrolipoyllysine + Thiamin diphosphate (R07604, EC 1.2.4.4). Catalysed by 2-oxoisovalerate dehydrogenase E1 component subunit alpha: pdhA; 2-oxoisovalerate dehydrogenase E1 component subunit beta: U5C87_07105.
  [Dihydrolipoyllysine-residue (2-methylpropanoyl)transferase] S-(2-methylbutanoyl)dihydrolipoyllysine => (S)-2-Methylbutanoyl-CoA + Enzyme N6-(dihydrolipoyl)lysine. (S)-2-Methylbutanoyl-CoA + Enzyme N6-(dihydrolipoyl)lysine <=> CoA + [Dihydrolipoyllysine-residue (2-methylpropanoyl)transferase] S-(2-methylbutanoyl)dihydrolipoyllysine (R03174, EC 2.3.1.168). Catalysed by 2-oxoisovalerate dehydrogenase E2 component (dihydrolipoyl transacylase): U5C87_07110.
  (S)-2-Methylbutanoyl-CoA => 2-Methylbut-2-enoyl-CoA. (S)-2-Methylbutanoyl-CoA + Acceptor <=> 2-Methylbut-2-enoyl-CoA + Reduced acceptor (R03172, EC 1.3.8.5, 1.3.8.7). Catalysed by acyl-CoA dehydrogenase: U5C87_00895, U5C87_00900, U5C87_07165; short-chain 2-methylacyl-CoA dehydrogenase: U5C87_11305.
  2-Methylbut-2-enoyl-CoA => (2S,3S)-3-Hydroxy-2-methylbutanoyl-CoA. (2S,3S)-3-Hydroxy-2-methylbutanoyl-CoA <=> 2-Methylbut-2-enoyl-CoA + H2O (R04204, EC 4.2.1.17). Catalysed by enoyl-CoA hydratase: U5C87_07170, U5C87_19705.
  2-Methylacetoacetyl-CoA => Propanoyl-CoA + Acetyl-CoA. Propanoyl-CoA + Acetyl-CoA <=> CoA + 2-Methylacetoacetyl-CoA (R00927, EC 2.3.1.16). Catalysed by acetyl-CoA acyltransferase: U5C87_15455.
  Acetyl-CoA <=> Acetoacetyl-CoA. 2 Acetyl-CoA <=> CoA + Acetoacetyl-CoA (R00238, EC 2.3.1.16, 2.3.1.9). Catalysed by acetyl-CoA C-acetyltransferase: U5C87_10030, U5C87_15170, U5C87_19795, U5C87_20670; acetyl-CoA acyltransferase: U5C87_15455.
  [Dihydrolipoyllysine-residue (2-methylpropanoyl)transferase] S-(2-methylpropanoyl)dihydrolipoyllysine => 2-Methylpropanoyl-CoA + Enzyme N6-(dihydrolipoyl)lysine. 2-Methylpropanoyl-CoA + Enzyme N6-(dihydrolipoyl)lysine <=> CoA + [Dihydrolipoyllysine-residue (2-methylpropanoyl)transferase] S-(2-methylpropanoyl)dihydrolipoyllysine (R02662, EC 2.3.1.168). Catalysed by 2-oxoisovalerate dehydrogenase E2 component (dihydrolipoyl transacylase): U5C87_07110.
  2-Methylpropanoyl-CoA => 2-Methylprop-2-enoyl-CoA. 2-Methylpropanoyl-CoA + Acceptor <=> 2-Methylprop-2-enoyl-CoA + Reduced acceptor (R02661, EC 1.3.8.5, 1.3.8.7). Catalysed by acyl-CoA dehydrogenase: U5C87_00895, U5C87_00900, U5C87_07165; short-chain 2-methylacyl-CoA dehydrogenase: U5C87_11305.
  2-Methylprop-2-enoyl-CoA => (S)-3-Hydroxyisobutyryl-CoA. 2-Methylprop-2-enoyl-CoA + H2O <=> (S)-3-Hydroxyisobutyryl-CoA (R04224, EC 4.2.1.17). Catalysed by enoyl-CoA hydratase: U5C87_07170, U5C87_19705.
  (S)-3-Hydroxyisobutyrate <=> (S)-Methylmalonate semialdehyde. (S)-3-Hydroxyisobutyrate + NAD+ <=> (S)-Methylmalonate semialdehyde + NADH + H+ (R05066, EC 1.1.1.31). Catalysed by 3-hydroxyisobutyrate dehydrogenase: U5C87_19835.
  (S)-Methylmalonate semialdehyde => Methylmalonate. (S)-Methylmalonate semialdehyde + NAD+ + H2O <=> Methylmalonate + NADH + H+ (R03869, EC 1.2.1.3). Catalysed by aldehyde dehydrogenase (NAD+): U5C87_11225, U5C87_18165.
  3-Methylcrotonyl-CoA <=> 3-Hydroxyisovaleryl-CoA. 3-Hydroxyisovaleryl-CoA <=> 3-Methylcrotonyl-CoA + H2O (R04137, EC 4.2.1.17). Catalysed by enoyl-CoA hydratase: U5C87_07170, U5C87_19705.
  Acetoacetate <=> Acetoacetyl-CoA. Succinyl-CoA + Acetoacetate <=> Succinate + Acetoacetyl-CoA (R00410, EC 2.8.3.5). Catalysed by 3-oxoacid CoA-transferase subunit A: U5C87_11580; 3-oxoacid CoA-transferase subunit B: U5C87_11575.
  L-Valine <=> 3-Methyl-2-oxobutanoic acid. L-Valine + 2-Oxoglutarate <=> 3-Methyl-2-oxobutanoic acid + L-Glutamate (R01214, EC 2.6.1.42). Catalysed by branched-chain amino acid aminotransferase: U5C87_15220, U5C87_19465.
  2-Methyl-3-oxopropanoate => Propanoyl-CoA. 2-Methyl-3-oxopropanoate + CoA + NAD+ <=> Propanoyl-CoA + CO2 + NADH + H+ (R00922, EC 1.2.1.27). Catalysed by malonate-semialdehyde dehydrogenase (acetylating) / methylmalonate-semialdehyde dehydrogenase: U5C87_14525.
  L-Isoleucine <=> (S)-3-Methyl-2-oxopentanoic acid. L-Isoleucine + 2-Oxoglutarate <=> (S)-3-Methyl-2-oxopentanoic acid + L-Glutamate (R02199, EC 2.6.1.42). Catalysed by branched-chain amino acid aminotransferase: U5C87_15220, U5C87_19465.
  L-3-Aminoisobutanoate <=> (S)-Methylmalonate semialdehyde. L-3-Aminoisobutanoate + 2-Oxoglutarate <=> (S)-Methylmalonate semialdehyde + L-Glutamate (R04188, EC 2.6.1.22). Catalysed by 4-aminobutyrate aminotransferase / (S)-3-amino-2-methylpropionate transaminase / 5-aminovalerate transaminase: gabT (U5C87_22255).
